Cell cycle organisation > DNA replication > telomere replication
Oryza brachyantha, MapMan bin assignment (PLAZA 5.0)

Identifier: 13.2.5
Parent bin: Cell cycle organisation > DNA replication
Child terms with annotated genes: Cell cycle organisation > DNA replication > telomere replication > telomerase ribonucleoprotein complex (3); Cell cycle organisation > DNA replication > telomere replication > telomere integrity maintenance complex (4); Cell cycle organisation > DNA replication > telomere replication > telomeric dsDNA-binding protein (6)

Cell cycle organisation > DNA replication > telomere replication > telomerase ribonucleoprotein complex (3):
LOC102717869 LOC102717485 OB04G22830

Cell cycle organisation > DNA replication > telomere replication > telomere integrity maintenance complex (4):
LOC102721252, OB07G12840, OB09G15530, OB09G15540

Cell cycle organisation > DNA replication > telomere replication > telomeric dsDNA-binding protein (6):
- LOC102706551 (telomere repeat-binding protein 5-like)
- LOC102707465 (uncharacterized LOC102707465)
- LOC102720490 (telomere-binding protein 1)
- OB01G53120
- OB10G18880
- OB11G20720
